Pathway: Chloroalkane and chloroalkene degradation - Tunturiibacter empetritectus
KEGG pathway temp00625
Organism: Tunturiibacter empetritectus (Prokaryotes > Bacteria > Acidobacteriota > Tunturiibacter)
The steps and any description are KEGG's general ones. This genome's genes are matched to them by orthology.
Only part of this genome's gene assignments is listed here.
Class: Metabolism > Xenobiotics biodegradation and metabolism

## Reactions
Chloroacetic acid => Glycolate. Chloroacetic acid + H2O <=> Glycolate + Hydrochloric acid (R05287, EC 3.8.1.2). Catalysed by 2-haloacid dehalogenase: RBB75_11470.
